tRNA modification in Methanothermococcus okinawensis IH1

Genome GCF_000179575.2 (Euryarchaeota); 35 of 67 orthologous groups present.

- DusA, tRNA-dihydrouridine synthase (COG0042; EC 1.3.1.91): METOK_RS01750 (WP_013866528.1, 269 aa)
  (1) 5,6-dihydrouridine(20) in tRNA + NADP(+) = uridine(20) in tRNA + NADPH + H(+). (2) 5,6-dihydrouridine(20) in tRNA + NAD(+) = uridine(20) in tRNA + NADH + H(+)
- MiaB, tRNA A37 methylthiotransferase MiaB (COG0621; EC 2.8.4.3): METOK_RS04365 (WP_013867010.1, 428 aa)
  N(6)-dimethylallyladenosine(37) in tRNA + (sulfur carrier)-SH + AH2 + 2 S-adenosyl-L-methionine = 2-methylsulfanyl-N(6)-dimethylallyladenosine(37) in tRNA + (sulfur carrier)-H + 5'-deoxyadenosine + L-methionine + A + S-adenosyl-L-homocysteine + 2 H(+)
- TsaC, tRNA A37 threonylcarbamoyladenosine synthetase subunit TsaC/SUA5/YrdC (COG0009; EC 2.7.7.87): METOK_RS02565 (WP_013866682.1, 236 aa)
  L-threonine + hydrogencarbonate + ATP = L-threonylcarbamoyladenylate + diphosphate + H2O
- TsaD, tRNA A37 threonylcarbamoyltransferase TsaD (COG0533; EC 2.3.1.234): METOK_RS04300 (WP_013866997.1, 592 aa)
  L-threonylcarbamoyladenylate + adenosine(37) in tRNA = N(6)-L-threonylcarbamoyladenosine(37) in tRNA + AMP + H(+)
- Bud32, tRNA A37 threonylcarbamoyltransferase component Bud32 (COG3642): METOK_RS04300 (WP_013866997.1, 592 aa)
- Pcc1, tRNA A37 threonylcarbamoyladenosine modification (KEOPS) complex,  Pcc1 subunit (COG2892): METOK_RS01345 (WP_048057993.1, 85 aa)
- Trm11, tRNA G10 N-methylase Trm11 (COG1041; EC 2.1.1.214): METOK_RS07130 (WP_013867547.1, 395 aa)
  guanosine(10) in tRNA + S-adenosyl-L-methionine = N(2)-methylguanosine(10) in tRNA + S-adenosyl-L-homocysteine + H(+)
- MnmC, tRNA U34 5-methylaminomethyl-2-thiouridine-forming methyltransferase MnmC (COG4121; EC 2.1.1.61): METOK_RS05170 (WP_013867165.1, 362 aa)
  5-aminomethyl-2-thiouridine(34) in tRNA + S-adenosyl-L-methionine = 5-methylaminomethyl-2-thiouridine(34) in tRNA + S-adenosyl-L-homocysteine + H(+)
- MnmE, tRNA U34 5-carboxymethylaminomethyl modifying GTPase MnmE/TrmE (COG0486): METOK_RS00490 (WP_013866282.1, 190 aa)
- QueC, 7-cyano-7-deazaguanine synthase (queuosine biosynthesis) (COG0603; EC 6.3.4.20): METOK_RS07790 (WP_013867674.1, 233 aa)
  7-carboxy-7-carbaguanine + NH4(+) + 2 ATP = 7-cyano-7-carbaguanine + 2 AMP + 2 diphosphate + 2 H(+)
- QueD, 6-pyruvoyl-tetrahydropterin synthase (COG0720; EC 4.1.2.50): METOK_RS04470 (WP_013867031.1, 167 aa)
  7,8-dihydroneopterin 3'-triphosphate + H2O = 6-carboxy-5,6,7,8-tetrahydropterin + triphosphate + acetaldehyde + 2 H(+)
- QueE, 7-carboxy-7-deazaguanine synthase NrdG/QueE (COG0602; EC:4.3.99.3): METOK_RS01960 (WP_013866563.1, 246 aa)
  6-carboxy-5,6,7,8-tetrahydropterin + H(+) = 7-carboxy-7-carbaguanine + NH4(+)
- CCA1, tRNA nucleotidyltransferase (CCA-adding enzyme) (COG1746; EC 2.7.7.72): METOK_RS04940 (WP_013867121.1, 451 aa)
  a tRNA precursor + 2 CTP + ATP = a tRNA with a 3' CCA end + 3 diphosphate
- Cgi121, tRNA threonylcarbamoyladenosine modification (KEOPS) complex,  Cgi121 subunit (COG1617): METOK_RS06520 (WP_013867429.1, 154 aa)
- Gcd14, tRNA A58 N-methylase Trm61 (COG2519; EC 2.1.1.220): METOK_RS05905 (WP_013867309.1, 294 aa)
  adenosine(58) in tRNA + S-adenosyl-L-methionine = N(1)-methyladenosine(58) in tRNA + S-adenosyl-L-homocysteine + H(+)
- Pus10, tRNA U54 and U55 pseudouridine synthase Pus10 (COG1258; EC 5.4.99.25): METOK_RS04950 (WP_013867123.1, 475 aa)
  uridine(55) in tRNA = pseudouridine(55) in tRNA
- SEN2, tRNA splicing endonuclease subunit SEN34 (COG1676; EC 4.6.1.16): METOK_RS02720 (WP_198005245.1, 175 aa)
  pretRNA = a 3'-half-tRNA molecule with a 5'-OH end + a 5'-half-tRNA molecule with a 2',3'-cyclic phosphate end + an intron with a 2',3'-cyclic phosphate and a 5'-hydroxyl terminus
- SelU, tRNA 2-selenouridine synthase SelU, contains rhodanese domain (COG2603; EC 2.5.1.-): METOK_RS02555 (WP_013866680.1, 219 aa), METOK_RS02560 (WP_013866681.1, 216 aa)
- Tgt, Queuine/archaeosine tRNA-ribosyltransferase (COG0343; EC 2.4.2.29): METOK_RS07660 (WP_013867650.1, 658 aa)
  7-aminomethyl-7-carbaguanine + guanosine(34) in tRNA = 7-aminomethyl-7-carbaguanosine(34) in tRNA + guanine
- TiaS, tRNA(Ile2) C34 agmatinyltransferase TiaS (COG1571; EC 6.3.4.22): METOK_RS00025 (WP_013866189.1, 307 aa), METOK_RS01065 (WP_013866396.1, 416 aa)
  cytidine(34) in tRNA(Ile2) + agmatine + ATP + H2O = 2-agmatinylcytidine(34) in tRNA(Ile2) + AMP + 2 phosphate + 2 H(+)
- TilS, tRNA(Ile)-lysidine synthase TilS/MesJ or tRNA-C32 2-thiocytidine synthase TtcA (COG0037; EC 6.3.4.19;EC 2.8.1.-): METOK_RS02465 (WP_013866665.1, 306 aa), METOK_RS02475 (WP_013866667.1, 330 aa), METOK_RS05480 (WP_013867226.1, 292 aa), METOK_RS05560 (WP_048057907.1, 309 aa)
  cytidine(34) in tRNA(Ile2) + L-lysine + ATP = lysidine(34) in tRNA(Ile2) + AMP + diphosphate + H(+)
- TmcAL, tRNA(Met) C34-N4-acetylcytidine synthase TmcAL (COG1323; EC 6.3.4.-): METOK_RS07045 (WP_013867531.1, 356 aa)
- Trm4, tRNA-C34 or C48 C5-methylase Trm4/Trm9 (COG0144; EC:2.1.1.229;EC 2.1.1.-): METOK_RS08025 (WP_232210806.1, 278 aa)
  5-(carboxymethyl)uridine(34) in tRNA + S-adenosyl-L-methionine = 5-(2-methoxy-2-oxoethyl)uridine(34) in tRNA + S-adenosyl-L-homocysteine
- Trm5, tRNA-G37 N-methylase Trm5 (COG2520; EC 2.1.1.228): METOK_RS04415 (WP_013867020.1, 252 aa), METOK_RS07080 (WP_013867537.1, 345 aa)
  guanosine(37) in tRNA + S-adenosyl-L-methionine = N(1)-methylguanosine(37) in tRNA + S-adenosyl-L-homocysteine + H(+)
- TrmJ, tRNA-C32,U32 (ribose-2'-O)-methylase TrmJ or a related methyltransferase (COG0565; EC 2.1.1.200): METOK_RS07310 (WP_013867584.1, 231 aa)
  (1) cytidine(32) in tRNA + S-adenosyl-L-methionine = 2'-O-methylcytidine(32) in tRNA + S-adenosyl-L-homocysteine + H(+). (2) uridine(32) in tRNA + S-adenosyl-L-methionine = 2'-O-methyluridine(32) in tRNA + S-adenosyl-L-homocysteine + H(+)
- CmoM, tRNA-U34 5-carboxymethoxyuridine methylase CmoM (COG2227; EC:2.1.1.-): METOK_RS00220 (WP_013866227.1, 242 aa), METOK_RS00245 (WP_013866233.1, 212 aa), METOK_RS00255 (WP_013866235.1, 329 aa), METOK_RS08285 (WP_013866229.1, 232 aa)
- TrmO, tRNA (Thr-GGU) A37 N6-methylase (COG1720; EC 2.1.1.-): METOK_RS02165 (WP_013866605.1, 121 aa)
- TrmY, tRNA pseudouridine-54 N-methylase (COG1901; EC 2.1.1.257): METOK_RS07235 (WP_048057945.1, 209 aa)
  pseudouridine(54) in tRNA + S-adenosyl-L-methionine = N(1)-methylpseudouridine(54) in tRNA + S-adenosyl-L-homocysteine + H(+)
- Trm1, tRNA-G26 N,N-dimethylase Trm1 (COG1867; EC 2.1.1.216): METOK_RS04520 (WP_013867041.1, 378 aa)
  guanosine(26) in tRNA + 2 S-adenosyl-L-methionine = N(2)-dimethylguanosine(26) in tRNA + 2 S-adenosyl-L-homocysteine + 2 H(+)
- TruA, tRNA-U38,U39,U40 pseudouridine synthase TruA (COG0101; EC 5.4.99.12): METOK_RS00845 (WP_013866351.1, 263 aa)
  uridine(38/39/40) in tRNA = pseudouridine(38/39/40) in tRNA
- TruB, tRNA-U55 pseudouridine synthase TruB (COG0130; EC 5.4.99.25): METOK_RS04170 (WP_013866974.1, 329 aa)
  uridine(55) in tRNA = pseudouridine(55) in tRNA
- TruD, tRNA(Glu) U13 pseudouridine synthase TruD (COG0585; EC 5.4.99.27): METOK_RS01070 (WP_013866397.1, 451 aa), METOK_RS03715 (WP_013866892.1, 417 aa)
  uridine(13) in tRNA = pseudouridine(13) in tRNA
- Tyw1, Wyosine [tRNA(Phe)-imidazoG37] synthetase (COG0731; EC 4.1.3.44): METOK_RS04700 (WP_013867075.1, 324 aa), METOK_RS07705 (WP_013867657.1, 333 aa)
  N(1)-methylguanosine(37) in tRNA(Phe) + pyruvate + S-adenosyl-L-methionine = 4-demethylwyosine(37) in tRNA(Phe) + 5'-deoxyadenosine + L-methionine + CO2 + H2O
- Tyw3, tRNA(Phe) wybutosine-synthesizing methylase Tyw3 (COG1590; EC 2.1.1.282): METOK_RS06750 (WP_013867474.1, 189 aa)
  4-demethyl-7-[(3S)-3-amino-3-carboxypropyl]wyosine(37) in tRNA(Phe) + S-adenosyl-L-methionine = 7-[(3S)-3-amino-3-carboxypropyl]wyosine(37) in tRNA(Phe) + S-adenosyl-L-homocysteine + H(+)
- , Predicted subunit of tRNA(5-methylaminomethyl-2-thiouridylate) methyltransferase (COG2117): METOK_RS03275 (WP_013866810.1, 198 aa)
Not found in this genome: MiaA (COG0324), MiaE (COG4445), TsaB (COG1214), TsaE (COG0802), TcdA (COG1179), TrmB (COG0220), TrmD (COG0336), MnmA (COG0482), MnmG (COG0445), PcnB (COG0617), QueA (COG0809), QueFC (COG0780), QueG (COG1600), SpoU (COG0566), TadA (COG0590), Tan1 (COG1818), RluF (COG1187), Thg1 (COG4021), TmcA (COG1444), Trl1 (COG5324), Trm7 (COG0293), TrmA (COG2265), TrmFO (COG1206), Dcm (COG0270), CmoB (COG0500), TapT (COG1187), TrmK (COG2384), TrmL (COG0219), TrmN6 (COG4123), TrmR (COG4122), Trm10 (COG2419), Trm14 (COG0116)
